Organism: Maribacter algicola. Proteins placed by automatic annotation (unreviewed entries).

Sub-pathway: L-histidine from 5-phospho-alpha-D-ribose 1-diphosphate
Step 1 of 9: ATP phosphoribosyltransferase (EC 2.4.2.17). Genes: hisG (DZC72_12495, A0A426RHP6)
  1-(5-phospho-beta-D-ribosyl)-ATP + diphosphate = 5-phospho-alpha-D-ribose 1-diphosphate + ATP [RHEA:18473]
Step 3 of 9: phosphoribosyl-AMP cyclohydrolase (EC 3.5.4.19); phosphoribosyl-ATP diphosphatase (EC 3.6.1.31). Genes: hisI (DZC72_12450, A0A3R8PYA1)
  1-(5-phospho-beta-D-ribosyl)-5'-AMP + H2O = 1-(5-phospho-beta-D-ribosyl)-5-[(5-phospho-beta-D-ribosylamino)methylideneamino]imidazole-4-carboxamide [RHEA:20049]
  1-(5-phospho-beta-D-ribosyl)-ATP + H2O = 1-(5-phospho-beta-D-ribosyl)-5'-AMP + diphosphate + H(+) [RHEA:22828]
Step 4 of 9: 1-(5-phosphoribosyl)-5-[(5-phosphoribosylamino)methylideneamino]imidazole-4-carboxamide isomerase (EC 5.3.1.16). Genes: hisA (DZC72_12470, A0A426RHV8)
  1-(5-phospho-beta-D-ribosyl)-5-[(5-phospho-beta-D-ribosylamino)methylideneamino]imidazole-4-carboxamide = 5-[(5-phospho-1-deoxy-D-ribulos-1-ylimino)methylamino]-1-(5-phospho-beta-D-ribosyl)imidazole-4-carboxamide [RHEA:15469]
Step 5 of 9: imidazole glycerol-phosphate synthase (EC 4.3.2.10). Genes: hisF (DZC72_12460, A0A3R8RYY9)
  5-[(5-phospho-1-deoxy-D-ribulos-1-ylimino)methylamino]-1-(5-phospho-beta-D-ribosyl)imidazole-4-carboxamide + L-glutamine = D-erythro-1-(imidazol-4-yl)glycerol 3-phosphate + 5-amino-1-(5-phospho-beta-D-ribosyl)imidazole-4-carboxamide + L-glutamate + H(+) [RHEA:24793]
Step 5 of 9: imidazole glycerol-phosphate synthase (EC 4.3.2.10); glutaminase (EC 3.5.1.2). Genes: hisH (DZC72_12475, A0A3R8Q2Q4)
  5-[(5-phospho-1-deoxy-D-ribulos-1-ylimino)methylamino]-1-(5-phospho-beta-D-ribosyl)imidazole-4-carboxamide + L-glutamine = D-erythro-1-(imidazol-4-yl)glycerol 3-phosphate + 5-amino-1-(5-phospho-beta-D-ribosyl)imidazole-4-carboxamide + L-glutamate + H(+) [RHEA:24793]
  L-glutamine + H2O = L-glutamate + NH4(+) [RHEA:15889]
Step 6 of 9: imidazoleglycerol-phosphate dehydratase (EC 4.2.1.19); histidinol-phosphatase (EC 3.1.3.15). Genes: hisB (DZC72_12480, A0A3R8QZ91)
  D-erythro-1-(imidazol-4-yl)glycerol 3-phosphate = 3-(imidazol-4-yl)-2-oxopropyl phosphate + H2O [RHEA:11040]
  L-histidinol phosphate + H2O = L-histidinol + phosphate [RHEA:14465]
Step 7 of 9: histidinol-phosphate transaminase (EC 2.6.1.9). Genes: hisC (DZC72_12485, A0A426RHP8)
  L-histidinol phosphate + 2-oxoglutarate = 3-(imidazol-4-yl)-2-oxopropyl phosphate + L-glutamate [RHEA:23744]
Step 9 of 9: histidinol dehydrogenase (EC 1.1.1.23). Genes: hisD (DZC72_12490, A0A3R8PXB7)
  L-histidinol + 2 NAD(+) + H2O = L-histidine + 2 NADH + 3 H(+) [RHEA:20641]

Pathway: L-histidine biosynthesis (amino-acid biosynthesis) in Maribacter algicola.
